3 > 9 > 1 > 3
Solanum tuberosum, MapMan bin assignment (Mercator4 v7, UniTato)

Identifier: 3.9.1.3
Parent bin: 3 > 9 > 1

Genes assigned to this bin (3):
- Soltu.DM.12G008230
- Soltu.DM.05G002020
- Soltu.DM.04G000190
